Menaquinone biosynthesis in Vagococcus penaei CD276T

Genome GCF_001998885.1 (Bacilli); 8 of 12 orthologous groups present.

- MenF, Isochorismate synthase (COG1169; EC 5.4.4.2): BW732_RS05245 (WP_161485523.1, 459 aa)
  chorismate = isochorismate
- MenD, 2-succinyl-5-enolpyruvyl-6-hydroxy-3-cyclohexene-1-carboxylate synthase (COG1165; EC 2.2.1.9): BW732_RS05240 (WP_077275796.1, 573 aa)
  isochorismate + 2-oxoglutarate + H(+) = 5-enolpyruvoyl-6-hydroxy-2-succinyl-cyclohex-3-ene-1-carboxylate + CO2
- MenH, 2-succinyl-6-hydroxy-2,4-cyclohexadiene-1-carboxylate synthase (COG0596; EC 4.2.99.20): BW732_RS01250 (WP_077275082.1, 293 aa), BW732_RS03440 (WP_228414970.1, 313 aa), BW732_RS03600 (WP_077275508.1, 317 aa), BW732_RS05235 (WP_077275795.1, 276 aa), BW732_RS10570 (WP_077276700.1, 232 aa)
  5-enolpyruvoyl-6-hydroxy-2-succinyl-cyclohex-3-ene-1-carboxylate = (1R,6R)-6-hydroxy-2-succinyl-cyclohexa-2,4-diene-1-carboxylate + pyruvate
- MenE/FadK, O-succinylbenzoic acid-CoA ligase (COG0318; EC 6.2.1.26): BW732_RS05250 (WP_077275798.1, 487 aa)
  2-succinylbenzoate + ATP + CoA = 2-succinylbenzoyl-CoA + AMP + diphosphate
- MenB, 1,4-dihydroxy-2-naphthoyl-CoA synthase (COG0447; EC 4.1.3.36): BW732_RS05255 (WP_077275799.1, 271 aa)
  2-succinylbenzoyl-CoA + H(+) = 1,4-dihydroxy-2-naphthoyl-CoA + H2O
- MenA, 1,4-dihydroxy-2-naphthoate polyprenyltransferase (COG1575; EC 2.5.1.74): BW732_RS04255 (WP_077275617.1, 303 aa), BW732_RS06480 (WP_077275988.1, 313 aa)
  an all-trans-polyprenyl diphosphate + 1,4-dihydroxy-2-naphthoate + H(+) = a 2-demethylmenaquinol + CO2 + diphosphate
- Add, 6-amino-6-deoxyfutalosine deaminase (COG1816; EC 3.5.4.40): BW732_RS02070 (WP_077275234.1, 335 aa)
  6-amino-6-deoxyfutalosine + H2O + H(+) = futalosine + NH4(+)
- MtnN, Futalosine hydrolase (COG0775; EC 3.2.2.26): BW732_RS09440 (WP_077276521.1, 229 aa)
  futalosine + H2O = dehypoxanthine futalosine + hypoxanthine
Not found in this genome: MenC (COG1441), FadM (COG0824), MqnA (COG1427), MqnD (COG2107)
